One subsystem of EMBL GEMs Micromonospora nigra DSM 43818, a genome-scale metabolic model of Micromonospora nigra DSM 43818: 6 reactions and 3 genes.
The model file names no subsystems; reactions are grouped by the subsystem or pathway that their identifiers have in BiGG, VMH, KEGG or MetaCyc, so a group may be only a fragment of its pathway.

- L-Arginine + H2O → Urea + L Ornithine in the cytosol. Arginase (EC 3.5.3.1), no gene assigned.
- 2-Oxoglutarate + L Ornithine → L-Glutamate + L-Glutamate 5-semialdehyde in the cytosol. Ornithine transaminase (EC 2.6.1.13), encoded by WP_091090187.1.
- (R)-2,3-Dihydroxy-3-methylpentanoate → H2O + R 2 Oxo 3 methylpentanoate in the cytosol. Dihydroxy acid dehydratase  2 3 dihydroxy 3 methylpentanoate, no gene assigned.
- H2O + L-Isoleucine + Nicotinamide adenine dinucleotide ⇌ H+ + Nicotinamide adenine dinucleotide - reduced + Ammonium + R 2 Oxo 3 methylpentanoate in the cytosol. Isoleucine dehydrogenase (EC 1.4.1.20, 1.4.1.9), encoded by WP_091081692.1.
- H2O + S-Ribosyl-L-homocysteine → L-Homocysteine + D-Ribose in the cytosol. 5 deoxyribos 5 ylhomocysteinase (EC 4.4.1.21), no gene assigned.
- L-Cysteine + H2O → H+ + Hydrogen sulfide + Ammonium + Pyruvate in the cytosol. Tryptophanase  L cysteine (EC 4.4.1.1, 4.4.1.28, 4.4.1.8), encoded by WP_091084956.1.

Genes: WP_091081692.1, WP_091090187.1, WP_091084956.1

Subsystem: Amino acids and related molecules